L-isoleucine biosynthesis in Candidatus Weimeria bifida

Class: Amino-acid biosynthesis. Proteins placed by automatic annotation (unreviewed entries).

Sub-pathway: L-isoleucine from 2-oxobutanoate
Step 1 of 4: acetolactate synthase (EC 2.2.1.6). Genes: ilvN (FRC54_02105, A0A6N7IWV9), ilvB (FRC54_04545, A0A6N7IXZ3), ilvN (FRC54_10755, A0A6N7J1C0), ilvB (FRC54_10750, A0A6N7J307)
  2 pyruvate + H(+) = (2S)-2-acetolactate + CO2 [RHEA:25249]
Step 2 of 4: ketol-acid reductoisomerase (NADP(+)) (EC 1.1.1.86); ketol-acid reductoisomerase [NAD(P)(+)] (EC 1.1.1.383). Genes: ilvC (FRC54_02100, A0A6N7IYD3)
  (2R)-2,3-dihydroxy-3-methylbutanoate + NADP(+) = (2S)-2-acetolactate + NADPH + H(+) [RHEA:22068]
  (2R,3R)-2,3-dihydroxy-3-methylpentanoate + NADP(+) = (S)-2-ethyl-2-hydroxy-3-oxobutanoate + NADPH + H(+) [RHEA:13493]
Step 3 of 4: dihydroxy-acid dehydratase (EC 4.2.1.9). Genes: ilvD (FRC54_04550, A0A6N7IXX4)
  (2R)-2,3-dihydroxy-3-methylbutanoate = 3-methyl-2-oxobutanoate + H2O [RHEA:24809]
  (2R,3R)-2,3-dihydroxy-3-methylpentanoate = (S)-3-methyl-2-oxopentanoate + H2O [RHEA:27694]
Step 4 of 4: branched-chain-amino-acid transaminase (EC 2.6.1.42). Genes: FRC54_04845 (A0A6N7IYC7)
  L-valine + 2-oxoglutarate = 3-methyl-2-oxobutanoate + L-glutamate [RHEA:24813]
  L-isoleucine + 2-oxoglutarate = (S)-3-methyl-2-oxopentanoate + L-glutamate [RHEA:24801]
  L-leucine + 2-oxoglutarate = 4-methyl-2-oxopentanoate + L-glutamate [RHEA:18321]
